Alpha-ribazole biosynthesis in Neoakkermansia glycaniphila

Class: Nucleoside biosynthesis. Proteins placed by automatic annotation (unreviewed entries).

Sub-pathway: alpha-ribazole from 5,6-dimethylbenzimidazole
Step 1 of 2: nicotinate-nucleotide--dimethylbenzimidazole phosphoribosyltransferase (EC 2.4.2.21). Genes: cobT (PYTT_2351, A0A1H6MI64)
  5,6-dimethylbenzimidazole + nicotinate beta-D-ribonucleotide = alpha-ribazole 5'-phosphate + nicotinate + H(+) [RHEA:11196]
